A KEGG organism pathway
Organism: Candidatus Rhodoluna planktonica (Prokaryotes > Bacteria > Actinomycetota > Rhodoluna)
Genes are placed on KEGG's reference pathway by orthology. The organism may not use every step.

Interactions and regulation (reference wiring, genes placed by orthology)
  Key: -> activation, -| inhibition, => induced expression, =| repressed expression, --- binding, -+- dissociation, ..> indirect effect, -/- lost interaction, ... state change.
  A4Z71_02490 [iscS]/A4Z71_05225 [iscS] -> A4Z71_03355 [TST]

Genes
  A4Z71_02490: cysteine desulfurase [K04487; EC 2.8.1.7]
  A4Z71_05225: cysteine desulfurase [K04487; EC 2.8.1.7]
  A4Z71_03355: thiosulfate sulfurtransferase [K01011; EC 2.8.1.1, 2.8.1.2]
  A4Z71_02495: tRNA 2-thiouridine(34) synthase MnmA [K00566; EC 2.8.1.13]

Name of this pathway: Sulfur relay system - Candidatus Rhodoluna planktonica
KEGG pathway rpla04122
Class: Genetic Information Processing > Folding, sorting and degradation
